Organism: Rattus norvegicus (translated from human by orthology)

Regulation collected from pathway and interaction resources:
Tp53 (Cellular tumor antigen p53) inhibits [this gene product] [SPIKE; PMID 18431400]
Signalling regulators without a cited paper, each activates [this gene product]: A0A0G2QBZ5, Ppara, Rxra, Rxrg, Tgfb1 [Wang]
Signalling regulators without a cited paper, each acts on [this gene product]: Egfr [PhosphoSite]
Srebf1 (Sterol regulatory element-binding protein 1) induces transcription of [this gene product] [ARACNe-GTEx, ENCODE-proximal, ExTRI, KEGG, NTNU.Curated, ReMap, TFactS, TRRUST, DoRothEA confidence A; PMID 10400691, 11414710, 16368743, 16943421, 18481202, 22279139, 23019225, 23221600]
Nr1h3 induces transcription of [this gene product] [ExTRI, GEREDB, NTNU.Curated, TFactS; PMID 16368743, 16943421, 19066317, 19378344, 20005944, 22347525]
Nfya induces transcription of [this gene product] [NTNU.Curated; PMID 10400691, 18481202]
Creb1 (Cyclic AMP-responsive element-binding protein 1) induces transcription of [this gene product] [ExTRI, NTNU.Curated; PMID 23637738]
Foxo1 (Forkhead box protein O1) represses transcription of [this gene product] [TFactS; PMID 16492665]
Foxp3 regulates transcription of [this gene product] [HTRIdb; PMID 20554955]
Nr1h2 (Oxysterols receptor LXR-beta) induces transcription of [this gene product] [TFactS; PMID 19066317]
Rara induces transcription of [this gene product] [RegNetwork, TRED, TRRUST, DoRothEA confidence A; PMID 11397803]
Binding partners, no direction known: Tmprss2 [HuRI, IntAct; PMID 32296183]

Target: A6JHF6
Identifier: A6JHF6